Pathway: Biosynthesis of various plant secondary metabolites - Bermanella marisrubri
KEGG pathway bmar00999
Organism: Bermanella marisrubri (Prokaryotes > Bacteria > other Gammaproteobacteria > Bermanella)
The steps and any description are KEGG's general ones. This genome's genes are matched to them by orthology.
Only part of this genome's gene assignments is listed here.
Class: Metabolism > Biosynthesis of other secondary metabolites

Reactions
  L-Methionine => S-Adenosyl-L-methionine. Orthophosphate + Diphosphate + S-Adenosyl-L-methionine <=> ATP + L-Methionine + H2O (R00177, EC 2.5.1.6). Catalysed by S-adenosylmethionine synthetase: HF888_01365.
  3-Dehydroshikimate => 3,5-Dehydroshikimate. 3-Dehydroshikimate + NADP+ <=> 3,5-Dehydroshikimate + NADPH + H+ (R12885, EC 1.1.1.25). Catalysed by shikimate dehydrogenase: aroE (HF888_00400).
